Organism: Schizosaccharomyces octosporus yFS286. Proteins placed by automatic annotation (unreviewed entries).

Sub-pathway: 5-amino-1-(5-phospho-D-ribosyl)imidazole from N(2)-formyl-N(1)-(5-phospho-D-ribosyl)glycinamide
Step 1 of 2: phosphoribosylformylglycinamidine synthase (EC 6.3.5.3). Genes: SOCG_02274 (S9Q3X8)
  N(2)-formyl-N(1)-(5-phospho-beta-D-ribosyl)glycinamide + L-glutamine + ATP + H2O = 2-formamido-N(1)-(5-O-phospho-beta-D-ribosyl)acetamidine + L-glutamate + ADP + phosphate + H(+) [RHEA:17129]
Step 2 of 2: phosphoribosylformylglycinamidine cyclo-ligase (EC 6.3.3.1); phosphoribosylamine--glycine ligase (EC 6.3.4.13). Genes: SOCG_00183 (S9R1Z0)
  2-formamido-N(1)-(5-O-phospho-beta-D-ribosyl)acetamidine + ATP = 5-amino-1-(5-phospho-beta-D-ribosyl)imidazole + ADP + phosphate + H(+) [RHEA:23032]
  5-phospho-beta-D-ribosylamine + glycine + ATP = N(1)-(5-phospho-beta-D-ribosyl)glycinamide + ADP + phosphate + H(+) [RHEA:17453]

Sub-pathway: 5-amino-1-(5-phospho-D-ribosyl)imidazole-4-carboxylate from 5-amino-1-(5-phospho-D-ribosyl)imidazole (carboxylase route)
Step 1 of 1: phosphoribosylaminoimidazole carboxylase (EC 4.1.1.21). Genes: SOCG_01220 (S9RA41)
  5-amino-1-(5-phospho-D-ribosyl)imidazole-4-carboxylate + H(+) = 5-amino-1-(5-phospho-beta-D-ribosyl)imidazole + CO2 [RHEA:10792]

Sub-pathway: 5-amino-1-(5-phospho-D-ribosyl)imidazole-4-carboxamide from 5-amino-1-(5-phospho-D-ribosyl)imidazole-4-carboxylate
Step 2 of 2: adenylosuccinate lyase (EC 4.3.2.2). Genes: SOCG_00889 (S9Q0A5)
  N(6)-(1,2-dicarboxyethyl)-AMP = fumarate + AMP [RHEA:16853]
  (2S)-2-[5-amino-1-(5-phospho-beta-D-ribosyl)imidazole-4-carboxamido]succinate = 5-amino-1-(5-phospho-beta-D-ribosyl)imidazole-4-carboxamide + fumarate [RHEA:23920]

Sub-pathway: IMP from 5-formamido-1-(5-phospho-D-ribosyl)imidazole-4-carboxamide
Step 1 of 1: IMP cyclohydrolase (EC 3.5.4.10); phosphoribosylaminoimidazolecarboxamide formyltransferase (EC 2.1.2.3). Genes: SOCG_04076 (S9PSB5)
  IMP + H2O = 5-formamido-1-(5-phospho-D-ribosyl)imidazole-4-carboxamide [RHEA:18445]
  (6R)-10-formyltetrahydrofolate + 5-amino-1-(5-phospho-beta-D-ribosyl)imidazole-4-carboxamide = 5-formamido-1-(5-phospho-D-ribosyl)imidazole-4-carboxamide + (6S)-5,6,7,8-tetrahydrofolate [RHEA:22192]

Sub-pathway: N(1)-(5-phospho-D-ribosyl)glycinamide from 5-phospho-alpha-D-ribose 1-diphosphate
Step 1 of 2: amidophosphoribosyltransferase (EC 2.4.2.14). Genes: SOCG_04552 (S9RMW4)
  5-phospho-beta-D-ribosylamine + L-glutamate + diphosphate = 5-phospho-alpha-D-ribose 1-diphosphate + L-glutamine + H2O [RHEA:14905]

Not placed at a step:
Other members. Genes: SOCG_03457 (S9R7N2)

Pathway: IMP biosynthesis via de novo pathway (purine metabolism) in Schizosaccharomyces octosporus yFS286.
